One CAZy family.
Activities in Family: Modules of 290 residues appended to GH43_16 enzymes. So far found exclusively in Ruminococci. The xyloglucan-binding function was demonstrated for the R. flavefaciens protein.

Name of this entry: Carbohydrate-Binding Module family CBM75.